Organism: Pseudomonas oryzae. Proteins placed by automatic annotation (unreviewed entries).

Sub-pathway: KDO(2)-lipid A from CMP-3-deoxy-D-manno-octulosonate and lipid IV(A)
Step 3 of 4: Kdo2-lipid IVA acyltransferase (EC 2.3.1.241). Genes: lpxL (SAMN05216221_2134, A0A1H1TFH7)
  an alpha-Kdo-(2->4)-alpha-Kdo-(2->6)-lipid IVA + a fatty acyl-[ACP] = an alpha-Kdo-(2->4)-alpha-Kdo-(2->6)-(acyl)-lipid IVA + holo-[ACP] [RHEA:69396]

Not placed at a step:
Other members. Genes: acpP (SAMN05216221_1886, A0A1H1SFK5)

Pathway: KDO(2)-lipid A biosynthesis (glycolipid biosynthesis) in Pseudomonas oryzae.
